A KEGG organism pathway
Organism: Phenylobacterium parvum (Prokaryotes > Bacteria > Alphaproteobacteria > Phenylobacterium)
Derived from the reference map by orthology, which does not show that the pathway is active here.
Only part of this genome's gene assignments is listed here.

Reactions
- Chloroacetaldehyde => Chloroacetic acid. Chloroacetaldehyde + NAD+ + H2O <=> Chloroacetic acid + NADH + H+ (R05286, EC 1.2.1.3). Catalysed by aldehyde dehydrogenase (NAD+): HYN04_02745.
- trans-3-Chloro-2-propene-1-ol => trans-3-Chloroallyl aldehyde. trans-3-Chloro-2-propene-1-ol + NAD+ <=> trans-3-Chloroallyl aldehyde + NADH + H+ (R05233, EC 1.1.1.1). Catalysed by S-(hydroxymethyl)glutathione dehydrogenase / alcohol dehydrogenase: HYN04_01825.
- trans-3-Chloroallyl aldehyde => trans-3-Chloroacrylic acid. trans-3-Chloroallyl aldehyde + H2O <=> trans-3-Chloroacrylic acid + 2 H+ (R05237, EC 1.2.1.3). Catalysed by aldehyde dehydrogenase (NAD+): HYN04_02745.
- cis-3-Chloro-2-propene-1-ol => cis-3-Chloroallyl aldehyde. cis-3-Chloro-2-propene-1-ol + NAD+ <=> cis-3-Chloroallyl aldehyde + NADH + H+ (R05234, EC 1.1.1.1). Catalysed by S-(hydroxymethyl)glutathione dehydrogenase / alcohol dehydrogenase: HYN04_01825.
- cis-3-Chloroallyl aldehyde => cis-3-Chloroacrylic acid. cis-3-Chloroallyl aldehyde + H2O <=> cis-3-Chloroacrylic acid + 2 H+ (R05238, EC 1.2.1.3). Catalysed by aldehyde dehydrogenase (NAD+): HYN04_02745.

This pathway is Chloroalkane and chloroalkene degradation - Phenylobacterium parvum.
KEGG pathway phb00625
Class: Metabolism > Xenobiotics biodegradation and metabolism
